Propanoate metabolism - Ectopseudomonas composti ODT-54
KEGG pathway ecop00640
Organism: Ectopseudomonas composti ODT-54
Derived from the reference map by orthology, which does not show that the pathway is active here.
Only part of this genome's gene assignments is listed here.
Class: Metabolism > Carbohydrate metabolism

Methylcitrate cycle (module M00982, partly present)
(1) Oxaloacetate + Propanoyl-CoA <=> 2-Methylcitrate. 2-Methylcitrate + CoA <=> Propanoyl-CoA + Oxaloacetate + H2O (R00931, EC 2.3.3.5). Catalysed by 2-methylcitrate synthase: prpC (L0Y47_13415).
(2) 2-Methylcitrate => 2-Methyl-trans-aconitate. 2-Methylcitrate <=> 2-Methyl-trans-aconitate + H2O (R11263, EC 4.2.1.117). Catalysed by 2-methylcitrate dehydratase (2-methyl-trans-aconitate forming): acnD (L0Y47_13410).
(3) 2-Methyl-trans-aconitate <=> (Z)-But-2-ene-1,2,3-tricarboxylate (R11264, EC 5.3.3.-). Catalysed by 2-methylaconitate isomerase: prpF (L0Y47_13405).
(4) (Z)-But-2-ene-1,2,3-tricarboxylate <=> (2S,3R)-3-Hydroxybutane-1,2,3-tricarboxylate. (2S,3R)-3-Hydroxybutane-1,2,3-tricarboxylate <=> (Z)-But-2-ene-1,2,3-tricarboxylate + H2O (R04425, EC 4.2.1.99). Catalysed by aconitate hydratase 2 / 2-methylisocitrate dehydratase: acnB (L0Y47_11030).
(5) (2S,3R)-3-Hydroxybutane-1,2,3-tricarboxylate <=> Succinate. (2S,3R)-3-Hydroxybutane-1,2,3-tricarboxylate <=> Pyruvate + Succinate (R00409, EC 4.1.3.30). Catalysed by methylisocitrate lyase: prpB (L0Y47_13420).
(6) Succinate => Fumarate. Reaction R02164.
(7) Fumarate => (S)-Malate. Reaction R01082.
(8) (S)-Malate => Oxaloacetate. Reaction R00342 or R00361.

Further reactions
* Propenoyl-CoA <=> 3-Hydroxypropionyl-CoA. 3-Hydroxypropionyl-CoA <=> Propenoyl-CoA + H2O (R03045, EC 4.2.1.17). Catalysed by 3-hydroxyacyl-CoA dehydrogenase / enoyl-CoA hydratase / 3-hydroxybutyryl-CoA epimerase / enoyl-CoA isomerase: fadB (L0Y47_08490).
* Propanoyl-CoA <=> Propionyladenylate. Propionyladenylate + CoA <=> AMP + Propanoyl-CoA (R00926, EC 6.2.1.1). Catalysed by acetyl-CoA synthetase: acs (L0Y47_17025), acs (L0Y47_20110).
* Propionyladenylate <=> Propanoate. ATP + Propanoate <=> Diphosphate + Propionyladenylate (R01354, EC 6.2.1.1). Catalysed by acetyl-CoA synthetase: acs.
* Propanoyl phosphate <=> Propanoyl-CoA. Propanoyl-CoA + Orthophosphate <=> Propanoyl phosphate + CoA (R00921, EC 2.3.1.8). Catalysed by phosphate acetyltransferase: pta (L0Y47_20355).
* Enzyme N6-(dihydrolipoyl)lysine => Enzyme N6-(lipoyl)lysine. Enzyme N6-(dihydrolipoyl)lysine + NAD+ <=> Enzyme N6-(lipoyl)lysine + NADH + H+ (R07618, EC 1.8.1.4). Catalysed by dihydrolipoyl dehydrogenase: lpdA (L0Y47_05840), lpdA (L0Y47_11430).
* Acetyl-CoA => Malonyl-CoA. ATP + Acetyl-CoA + HCO3- <=> ADP + Orthophosphate + Malonyl-CoA (R00742, EC 6.4.1.2). Catalysed by acetyl-CoA carboxylase, biotin carboxylase subunit: accC (L0Y47_03955); acetyl-CoA carboxylase carboxyl transferase subunit beta: accD (L0Y47_10335).
* Succinate <=> Succinyl-CoA. ATP + Succinate + CoA <=> ADP + Orthophosphate + Succinyl-CoA (R00405, EC 6.2.1.5). Catalysed by succinyl-CoA synthetase alpha subunit: sucD (L0Y47_11440); succinyl-CoA synthetase beta subunit: sucC (L0Y47_11435).
